# Sphingolipid signaling pathway - Pteropus vampyrus (large flying fox)
KEGG pathway pvp04071
Organism: Pteropus vampyrus (large flying fox) (Eukaryotes > Animals > Mammals > Chiroptera)
Projected from a reference pathway through KEGG orthologs, so not all of it need apply to this organism.
Class: Environmental Information Processing > Signal transduction

Sphingomyelin (SM) and its metabolic products are now known to have second messenger functions in a variety of cellular signaling pathways. Particularly, the sphingolipid metabolites, ceramide (Cer) and sphingosine-1-phosphate (S1P), have emerged as a new class of potent bioactive molecules. Ceramide can be generated de novo or by hydrolysis of membrane sphingomyelin by sphingomyelinase (SMase). Ceramide is subsequently metabolized by ceramidase to generate sphingosine (Sph) which in turn produces S1P through phosphorylation by sphingosine kinases 1 and 2 (SphK1, 2). Both ceramide and S1P regulate cellular responses to stress, with generally opposing effects. S1P functions as a growth and survival factor, acting as a ligand for a family of G protein-coupled receptors, whereas ceramide activates intrinsic and extrinsic apoptotic pathways through receptor-independent mechanisms.

Interactions and regulation (reference wiring, genes placed by orthology):
- Key: -> activation, -| inhibition, => induced expression, =| repressed expression, --- binding, -+- dissociation, ..> indirect effect, -/- lost interaction, ... state change.
- TNF -> TNFRSF1A
- TNFRSF1A -> NSMAF; TRADD
- TRADD -> TRAF2
- TRAF2 -> SPHK1/SPHK2 (indirect effect)
- NSMAF -> SMPD2
- Peroxynitrite -> SMPD1 (indirect effect)
- Adenosine -> ADORA1 group (ADORA1, ADORA3, BDKRB2, OPRD1)
- ADORA1 group -> GNAI3/GNAI2/GNAI1
- GNAI3/GNAI2/GNAI1 -> PLCB3 group (PLCB3, PLCB2, PLCB4, PLCB1)
- PLCB3 group -> PRKCE (indirect effect)
- PRKCE -> SPHK1/SPHK2
- FCER1A/MS4A2/FCER1G --- FYN
- FYN -> GAB2
- GAB2 -> PIK3CD group (PIK3CD, PIK3CA, PIK3CB, PIK3R2, PIK3R1, 105297140 [PIK3R1_2_3])
- PIK3CD group -> Phosphatidylinositol-3,4,5-trisphosphate
- Phosphatidylinositol-3,4,5-trisphosphate -> PLD1/PLD2
- PLD1/PLD2 -> SPHK1/SPHK2
- N-Acylsphingosine -> CTSD/105311653 [CTSD]/105311654 [CTSD]; MAP3K5; PRKCZ; PPP2CB group (PPP2CB, PPP2CA, PPP2R1A, PPP2R1B, PPP2R2C, PPP2R2A, PPP2R2B, PPP2R3A, PPP2R3B, PPP2R3C, PPP2R5D, PPP2R5B, PPP2R5E, PPP2R5C, PPP2R5A)
- MAP3K5 -> MAPK8/MAPK10/MAPK9; MAPK14/MAPK13/105308283 [P38]
- MAPK14/MAPK13/105308283 [P38] -> BAX (indirect effect)
- MAPK14/MAPK13/105308283 [P38] -| AKT1/AKT3/105300159 [AKT]
- AKT1/AKT3/105300159 [AKT] -> BCL2
- BCL2 --- TP53
- MAPK8/MAPK10/MAPK9 -> BAX (indirect effect)
- CTSD/105311653 [CTSD]/105311654 [CTSD] -> BID (indirect effect)
- BID -> BAX
- PRKCZ -| AKT1/AKT3/105300159 [AKT]
- PPP2CB group -| AKT1/AKT3/105300159 [AKT]; BCL2 (dephosphorylation)
- KNG1 -> ADORA1 group
- MAPK1/MAPK3 -> SPHK1/SPHK2
- Sphingosine 1-phosphate -> S1PR1; S1PR2; S1PR3; S1PR4; S1PR5
- S1PR2 -> GNAI3/GNAI2/GNAI1; 105302452 [GNAQ]; GNA12/GNA13
- GNAI3/GNAI2/GNAI1 -> HRAS/KRAS/NRAS; PIK3CD group
- HRAS/KRAS/NRAS -> RAF1
- RAF1 -> MAP2K1/MAP2K2 (phosphorylation)
- MAP2K1/MAP2K2 -> MAPK1/MAPK3 (phosphorylation)
- PIK3CD group -> RAC1/RAC2/RAC3
- Phosphatidylinositol-3,4,5-trisphosphate -> PDPK1
- PDPK1 -> AKT1/AKT3/105300159 [AKT]
- AKT1/AKT3/105300159 [AKT] -> NOS3 (phosphorylation)
- NOS3 -> Nitric oxide
- PLCB3 group -> D-myo-Inositol 1,4,5-trisphosphate; Diacylglycerol
- Diacylglycerol -> PRKCA/PRKCG/105308818 [PRKCB]
- 105302452 [GNAQ] -> PLCB3 group
- GNA12/GNA13 -> RHOA
- RHOA -> ROCK1/ROCK2
- ROCK1/ROCK2 -> PTEN; NFKB1/RELA
- S1PR1 -> GNAI3/GNAI2/GNAI1
- S1PR5 -> GNAI3/GNAI2/GNAI1; GNA12/GNA13
- S1PR3 -> GNAI3/GNAI2/GNAI1; 105302452 [GNAQ]; GNA12/GNA13
- S1PR4 -> GNAI3/GNAI2/GNAI1; GNA12/GNA13

Genes:
- SPTLC2 (105290098): serine palmitoyltransferase 2 isoform X1 [K00654; EC 2.3.1.50]
- SPTLC3 (105298846): serine palmitoyltransferase 3 [K00654; EC 2.3.1.50]
- SPTLC1 (105306940): serine palmitoyltransferase 1 isoform X1 [K00654; EC 2.3.1.50]
- SPTSSB (105305307): serine palmitoyltransferase small subunit B isoform X1 [K26384]
- 105305298: serine palmitoyltransferase small subunit B [K26384]
- CERS1 (105296670): ceramide synthase 1 [K04710; EC 2.3.1.299]
- CERS4 (105307708): LOW QUALITY PROTEIN: ceramide synthase 4 [K24621; EC 2.3.1.297]
- CERS2 (105303823): ceramide synthase 2 [K24621; EC 2.3.1.297]
- CERS3 (105290275): ceramide synthase 3 [K24622; EC 2.3.1.297, 2.3.1.298]
- CERS6 (105290776): ceramide synthase 6 [K23727; EC 2.3.1.291]
- CERS5 (105297590): ceramide synthase 5 [K23727; EC 2.3.1.291]
- DEGS1 (105292590): sphingolipid delta(4)-desaturase DES1 [K04712; EC 1.14.19.17, 1.14.18.5]
- DEGS2 (105302285): sphingolipid delta(4)-desaturase/C4-monooxygenase DES2 isoform X1 [K04712; EC 1.14.19.17, 1.14.18.5]
- SMPD1 (105309094): sphingomyelin phosphodiesterase [K12350; EC 3.1.4.12]
- SGMS2 (105293007): phosphatidylcholine:ceramide cholinephosphotransferase 2 [K04714; EC 2.7.8.27, 2.7.8.48, 3.1.4.62]
- SGMS1 (105293117): phosphatidylcholine:ceramide cholinephosphotransferase 1 [K04714; EC 2.7.8.27, 2.7.8.48, 3.1.4.62]
- TNF (105305325): tumor necrosis factor [K03156]
- TNFRSF1A (105295979): tumor necrosis factor receptor superfamily member 1A [K03158]
- NSMAF (105291413): protein FAN isoform X1 [K18953]
- SMPD2 (105295245): sphingomyelin phosphodiesterase 2 isoform X3 [K12351; EC 3.1.4.12]
- ASAH1 (105295539): acid ceramidase [K12348; EC 3.5.1.23]
- ASAH2 (105293143): neutral ceramidase [K12349; EC 3.5.1.23]
- ACER1 (105301075): alkaline ceramidase 1 [K01441; EC 3.5.1.23]
- ACER2 (105295597): alkaline ceramidase 2 isoform X1 [K01441; EC 3.5.1.23]
- TRADD (105305700): tumor necrosis factor receptor type 1-associated DEATH domain protein [K03171]
- TRAF2 (105298613): TNF receptor-associated factor 2 [K03173; EC 2.3.2.27]
- CTSD (105299530): cathepsin D [K01379; EC 3.4.23.5]
- 105311653: cathepsin D-like [K01379; EC 3.4.23.5]
- 105311654: uncharacterized protein LOC105311654 [K01379; EC 3.4.23.5]
- BID (105297238): BH3-interacting domain death agonist isoform X2 [K04726]
- BAX (105301762): apoptosis regulator BAX isoform X1 [K02159]
- MAP3K5 (105289473): mitogen-activated protein kinase kinase kinase 5 [K04426; EC 2.7.11.25]
- MAPK8 (105288933): mitogen-activated protein kinase 8 isoform X1 [K04440; EC 2.7.11.24]
- MAPK10 (105289628): mitogen-activated protein kinase 10 [K04440; EC 2.7.11.24]
- MAPK9 (105299978): mitogen-activated protein kinase 9 isoform X1 [K04440; EC 2.7.11.24]
- 105308283: mitogen-activated protein kinase 11 isoform X2 [K04441; EC 2.7.11.24]
- MAPK14 (105301035): mitogen-activated protein kinase 14 isoform X1 [K04441; EC 2.7.11.24]
- MAPK13 (105301036): mitogen-activated protein kinase 13 [K04441; EC 2.7.11.24]
- PRKCZ (105303610): LOW QUALITY PROTEIN: protein kinase C zeta type [K18952; EC 2.7.11.13]
- AKT1 (105303899): RAC-alpha serine/threonine-protein kinase [K04456; EC 2.7.11.1]
- 105300159: RAC-beta serine/threonine-protein kinase isoform X2 [K04456; EC 2.7.11.1]
- AKT3 (105298702): RAC-gamma serine/threonine-protein kinase isoform X1 [K04456; EC 2.7.11.1]
- BCL2 (105292717): apoptosis regulator Bcl-2 isoform X2 [K02161]
- PPP2CB (105299964): serine/threonine-protein phosphatase 2A catalytic subunit beta isoform [K04382; EC 3.1.3.16]
- PPP2CA (105293570): serine/threonine-protein phosphatase 2A catalytic subunit alpha isoform isoform X1 [K04382; EC 3.1.3.16]
- PPP2R1A (105306596): serine/threonine-protein phosphatase 2A 65 kDa regulatory subunit A alpha isoform isoform X1 [K03456]
- PPP2R1B (105295648): serine/threonine-protein phosphatase 2A 65 kDa regulatory subunit A beta isoform isoform X1 [K03456]
- PPP2R2C (105304489): protein phosphatase 2, regulatory subunit B, gamma [K04354]
- PPP2R2A (105292175): serine/threonine-protein phosphatase 2A 55 kDa regulatory subunit B alpha isoform isoform X1 [K04354]
- PPP2R2B (105297060): serine/threonine-protein phosphatase 2A 55 kDa regulatory subunit B beta isoform [K04354]
- PPP2R3A (105300821): serine/threonine-protein phosphatase 2A regulatory subunit B'' subunit alpha isoform X1 [K11583]
- PPP2R3B (105309591): serine/threonine-protein phosphatase 2A regulatory subunit B'' subunit beta isoform X2 [K11583]
- PPP2R3C (105303199): serine/threonine-protein phosphatase 2A regulatory subunit B'' subunit gamma [K11583]
- PPP2R5D (105288460): serine/threonine-protein phosphatase 2A 56 kDa regulatory subunit delta isoform isoform X1 [K11584]
- PPP2R5B (105297866): serine/threonine-protein phosphatase 2A 56 kDa regulatory subunit beta isoform [K11584]
- PPP2R5E (105308612): serine/threonine-protein phosphatase 2A 56 kDa regulatory subunit epsilon isoform [K11584]
- PPP2R5C (105299291): LOW QUALITY PROTEIN: serine/threonine-protein phosphatase 2A 56 kDa regulatory subunit gamma isoform [K11584]
- PPP2R5A (105295010): serine/threonine-protein phosphatase 2A 56 kDa regulatory subunit alpha isoform [K11584]
- TP53 (105291226): cellular tumor antigen p53 isoform X1 [K04451]
- FCER1A (105300730): high affinity immunoglobulin epsilon receptor subunit alpha [K08089]
- MS4A2 (105305030): high affinity immunoglobulin epsilon receptor subunit beta [K08090]
- FCER1G (105303397): high affinity immunoglobulin epsilon receptor subunit gamma [K07983]
- FYN (105295260): tyrosine-protein kinase Fyn [K05703; EC 2.7.10.2]
- GAB2 (105297599): GRB2-associated-binding protein 2 isoform X1 [K08091]
- PIK3CD (105307215): phosphatidylinositol 4,5-bisphosphate 3-kinase catalytic subunit delta isoform isoform X1 [K00922; EC 2.7.1.153]
- PIK3CA (105307575): phosphatidylinositol 4,5-bisphosphate 3-kinase catalytic subunit alpha isoform [K00922; EC 2.7.1.153]
- PIK3CB (105308956): phosphatidylinositol 4,5-bisphosphate 3-kinase catalytic subunit beta isoform isoform X2 [K00922; EC 2.7.1.153]
- PIK3R2 (105296605): phosphatidylinositol 3-kinase regulatory subunit beta [K02649]
- 105297140: phosphatidylinositol 3-kinase regulatory subunit gamma isoform X1 [K02649]
- PIK3R1 (105299371): phosphatidylinositol 3-kinase regulatory subunit alpha isoform X3 [K02649]
- PLD1 (105306010): phospholipase D1 [K01115; EC 3.1.4.4]
- PLD2 (105291755): phospholipase D2 isoform X1 [K01115; EC 3.1.4.4]
- SPHK1 (105293381): sphingosine kinase 1 isoform X1 [K04718; EC 2.7.1.91]
- SPHK2 (105301772): LOW QUALITY PROTEIN: sphingosine kinase 2 [K04718; EC 2.7.1.91]
- KNG1 (105306731): kininogen-1 isoform X1 [K03898]
- ADORA1 (105296923): adenosine receptor A1 [K04265]
- ADORA3 (105296892): adenosine receptor A3 [K04268]
- BDKRB2 (105298796): B2 bradykinin receptor [K03916]
- OPRD1 (105290542): delta-type opioid receptor [K04213]
- GNAI3 (105297202): guanine nucleotide-binding protein G(k) subunit alpha [K04630]
- GNAI2 (105295155): guanine nucleotide-binding protein G(i) subunit alpha-2 [K04630]
- GNAI1 (105295517): guanine nucleotide-binding protein G(i) subunit alpha-1 [K04630]
- PLCB3 (105297846): 1-phosphatidylinositol 4,5-bisphosphate phosphodiesterase beta-3 [K05858; EC 3.1.4.11]
- PLCB2 (105288781): 1-phosphatidylinositol 4,5-bisphosphate phosphodiesterase beta-2 [K05858; EC 3.1.4.11]
- PLCB4 (105298737): 1-phosphatidylinositol 4,5-bisphosphate phosphodiesterase beta-4 isoform X1 [K05858; EC 3.1.4.11]
- PLCB1 (105299444): 1-phosphatidylinositol 4,5-bisphosphate phosphodiesterase beta-1 [K05858; EC 3.1.4.11]
- PRKCE (105292973): protein kinase C epsilon type [K18050; EC 2.7.11.13]
- MAPK1 (105289326): mitogen-activated protein kinase 1 isoform X2 [K04371; EC 2.7.11.24]
- MAPK3 (105304566): mitogen-activated protein kinase 3 isoform X1 [K04371; EC 2.7.11.24]
- SGPP1 (105310002): sphingosine-1-phosphate phosphatase 1 [K04716; EC 3.1.3.114]
- SGPP2 (105291100): sphingosine-1-phosphate phosphatase 2 [K04717; EC 3.1.3.114]
- ABCC1 (105290974): multidrug resistance-associated protein 1 [K05665; EC 7.6.2.3]
- SGPL1 (105300140): sphingosine-1-phosphate lyase 1 [K01634; EC 4.1.2.27]
- S1PR1 (105297525): sphingosine 1-phosphate receptor 1 [K04288]
- S1PR2 (105305587): sphingosine 1-phosphate receptor 2 [K04292]
- HRAS (105305933): GTPase HRas isoform X1 [K02833]
- KRAS (105294059): GTPase KRas isoform X2 [K07827]
- NRAS (105296550): GTPase NRas isoform X1 [K07828]
- RAF1 (105299021): RAF proto-oncogene serine/threonine-protein kinase isoform X1 [K04366; EC 2.7.11.1]
- MAP2K1 (105309827): dual specificity mitogen-activated protein kinase kinase 1 isoform X1 [K04368; EC 2.7.12.2]
- MAP2K2 (105306744): dual specificity mitogen-activated protein kinase kinase 2 [K04369; EC 2.7.12.2]
- PDPK1 (105303144): 3-phosphoinositide-dependent protein kinase 1 [K06276; EC 2.7.11.1]
- NOS3 (105303769): nitric oxide synthase, endothelial [K13242; EC 1.14.13.39]
- RAC1 (105294623): LOW QUALITY PROTEIN: ras-related C3 botulinum toxin substrate 1 [K04392]
- RAC2 (105311532): ras-related C3 botulinum toxin substrate 2 isoform X2 [K07860]
- RAC3 (105301137): ras-related C3 botulinum toxin substrate 3 [K07861]
- S1PR3 (105300256): sphingosine 1-phosphate receptor 3 [K04290]
- 105302452: guanine nucleotide-binding protein G(q) subunit alpha [K04634]
- PRKCA (105297702): protein kinase C alpha type isoform X1 [K02677; EC 2.7.11.13]
- 105308818: protein kinase C beta type [K19662; EC 2.7.11.13]
- PRKCG (105309462): protein kinase C gamma type [K19663; EC 2.7.11.13]
- S1PR4 (105300438): sphingosine 1-phosphate receptor 4 [K04293]
- S1PR5 (105305603): sphingosine 1-phosphate receptor 5 isoform X2 [K04295]
- GNA12 (105294560): guanine nucleotide-binding protein subunit alpha-12 isoform X1 [K04346]
- GNA13 (105297699): guanine nucleotide-binding protein subunit alpha-13 [K04639]
- RHOA (105302383): transforming protein RhoA [K04513]
- ROCK1 (105292284): rho-associated protein kinase 1 isoform X1 [K04514; EC 2.7.11.39]
- ROCK2 (105295461): LOW QUALITY PROTEIN: rho-associated protein kinase 2 [K17388; EC 2.7.11.39]
- PTEN (105293112): phosphatidylinositol 3,4,5-trisphosphate 3-phosphatase and dual-specificity protein phosphatase PTEN isoform X2 [K01110; EC 3.1.3.16, 3.1.3.48, 3.1.3.67]
- NFKB1 (105293029): nuclear factor NF-kappa-B p105 subunit isoform X1 [K02580]
- RELA (105297999): transcription factor p65 [K04735]

Compounds on the reference map, across all species:
L-Serine; Palmitoyl-CoA; Diacylglycerol; N-Acylsphingosine; Adenosine; Sphingosine; Ethanolamine phosphate; Nitric oxide; Sphingomyelin; Sphinganine; D-myo-Inositol 1,4,5-trisphosphate; Phosphatidylinositol-3,4,5-trisphosphate; Sphingosine 1-phosphate; Dihydroceramide; Peroxynitrite

Related pathways:
- Sphingolipid metabolism; MAPK signaling pathway; Lysosome; PI3K-Akt signaling pathway
